# Sphingolipid metabolism - Musicola paradisiaca
KEGG pathway dda00600
Organism: Musicola paradisiaca (Prokaryotes > Bacteria > Enterobacteria > Musicola)
Projected from a reference pathway through KEGG orthologs, so not all of it need apply to this organism.
Class: Metabolism > Lipid metabolism

## Reactions
- Digalactosylceramide => Galactosylceramide. Digalactosylceramide + H2O <=> Galactosylceramide + D-Galactose (R04019, EC 3.2.1.22). Catalysed by alpha-galactosidase: Dd703_1331.
- Lactosylceramide => Glucosylceramide. Lactosylceramide + H2O <=> Glucosylceramide + D-Galactose (R03355, EC 3.2.1.23). Catalysed by beta-galactosidase: Dd703_1261.
- alpha-D-Galactosyl-(1->4)-beta-D-galactosyl-(1->4)-beta-D-glucosyl-(1<->1)-ceramide => Lactosylceramide. alpha-D-Galactosyl-(1->4)-beta-D-galactosyl-(1->4)-beta-D-glucosyl-(1<->1)-ceramide + H2O <=> D-Galactose + Lactosylceramide (R03618, EC 3.2.1.22). Catalysed by alpha-galactosidase: Dd703_1331.
